Triacylglycerol biosynthesis in Nakamurella multipartita DSM 44233

Class: Glycerolipid metabolism. Proteins placed by automatic annotation (unreviewed entries).

Member: diacylglycerol O-acyltransferase (EC 2.3.1.20). Genes: Namu_5003 (C8XA76), Namu_1377 (C8XEC1), Namu_4293 (C8XJM0)
  an acyl-CoA + a 1,2-diacyl-sn-glycerol = a triacyl-sn-glycerol + CoA [RHEA:10868]
